MapMan bin: Lipid metabolism > fatty acid biosynthesis > citrate shuttle > ATP-dependent citrate lyase heterodimer > beta chain
Species: Phyllostachys edulis
Database: MapMan bin assignment (PLAZA 5.0)
Identifier: 5.1.1.2.2
Parent bin: Lipid metabolism > fatty acid biosynthesis > citrate shuttle > ATP-dependent citrate lyase heterodimer

Genes assigned to this bin (3):
- PH02Gene50551
- PH02Gene46669
- PH02Gene29749
